Urea degradation in Epibacterium ulvae

Class: Nitrogen metabolism. Proteins placed by automatic annotation (unreviewed entries).

Sub-pathway: CO(2) and NH(3) from urea (urease route)
Step 1 of 1: urease (EC 3.5.1.5). Genes: ureB (SAMN04488118_10155, A0A1G5PIM3), ureA (SAMN04488118_10153, A0A1G5PIM6), ureC (SAMN04488118_10156, A0A1G5PIP0)
  urea + 2 H2O + H(+) = hydrogencarbonate + 2 NH4(+) [RHEA:20557]
